Myo-inositol biosynthesis in Paramuricea clavata

Class: Polyol metabolism. Proteins placed by automatic annotation (unreviewed entries).

Sub-pathway: myo-inositol from D-glucose 6-phosphate
Step 1 of 2: inositol-3-phosphate synthase (EC 5.5.1.4). Genes: PACLA_8A047415 (A0A6S7HXP1)
  D-glucose 6-phosphate = 1D-myo-inositol 3-phosphate [RHEA:10716]
Step 2 of 2: inositol-phosphate phosphatase (EC 3.1.3.25). Genes: PACLA_8A050562 (A0A7D9HM48)
  a myo-inositol phosphate + H2O = myo-inositol + phosphate [RHEA:24056]
